A KEGG organism pathway
Organism: Comamonas odontotermitis (Prokaryotes > Bacteria > Betaproteobacteria > Comamonas)
The steps and any description are KEGG's general ones. This genome's genes are matched to them by orthology.

## Reactions
* D-Glucose 1-phosphate => dTDP-glucose. dTTP + D-Glucose 1-phosphate <=> Diphosphate + dTDP-glucose (R02328, EC 2.7.7.24). Catalysed by glucose-1-phosphate thymidylyltransferase: rfbA (LAD35_21685).
* dTDP-glucose => dTDP-4-oxo-6-deoxy-D-glucose. dTDP-glucose <=> dTDP-4-oxo-6-deoxy-D-glucose + H2O (R06513, EC 4.2.1.46). Catalysed by dTDP-glucose 4,6-dehydratase: rfbB (LAD35_21675).

This pathway is Acarbose and validamycin biosynthesis - Comamonas odontotermitis.
KEGG pathway codo00525
Class: Metabolism > Biosynthesis of other secondary metabolites
